Organism: Adhaeribacter swui. Proteins placed by automatic annotation (unreviewed entries).

Sub-pathway: L-serine from 3-phospho-D-glycerate
Step 1 of 3: phosphoglycerate dehydrogenase (EC 1.1.1.95); 2-oxoglutarate reductase (EC 1.1.1.399). Genes: serA (HUW51_14315, A0A7G7G9K3)
  (2R)-3-phosphoglycerate + NAD(+) = 3-phosphooxypyruvate + NADH + H(+) [RHEA:12641]
  (R)-2-hydroxyglutarate + NAD(+) = 2-oxoglutarate + NADH + H(+) [RHEA:49612]

Pathway: L-serine biosynthesis (amino-acid biosynthesis) in Adhaeribacter swui.
